Organism: Microbacterium bovistercoris. Proteins placed by automatic annotation (unreviewed entries).

Other members. Genes: DY023_08190 (A0A371NV94)

Pathway: GDP-alpha-D-mannose biosynthesis (nucleotide-sugar biosynthesis) in Microbacterium bovistercoris.
